Peroxisome - Aspergillus nidulans
KEGG pathway ani04146
Organism: Aspergillus nidulans (Eukaryotes > Fungi > Ascomycetes > Eurotiomycetes)
Projected from a reference pathway through KEGG orthologs, so not all of it need apply to this organism.
Class: Cellular Processes > Transport and catabolism

Peroxisomes are essential organelles that play a key role in redox signalling and lipid homeostasis. They contribute to many crucial metabolic processes such as fatty acid oxidation, biosynthesis of ether lipids and free radical detoxification. The biogenesis of peroxisomes starts with the early peroxins PEX3, PEX16 and PEX19 and proceeds via several steps. The import of membrane proteins into peroxisomes needs PEX19 for recognition, targeting and insertion via docking at PEX3. Matrix proteins in the cytosol are recognized by peroxisomal targeting signals (PTS) and transported to the docking complex at the peroxisomal membrane. Peroxisomes' deficiencies lead to severe and often fatal inherited peroxisomal disorders (PD). PDs are usually classified in two groups. The first group is disorders of peroxisome biogenesis which include Zellweger syndrome, and the second group is single peroxisomal enzyme deficiencies.

Interactions and regulation (reference wiring, genes placed by orthology):
Key: -> activation, -| inhibition, => induced expression, =| repressed expression, --- binding, -+- dissociation, ..> indirect effect, -/- lost interaction, ... state change.
ANIA_05991 [PEX1] is linked to ANIA_02925 [PEX6] (relation type not given)
ANIA_00880 [PEX7] is linked to ANIA_10215 [PEX5] (relation type not given)
ANIA_10215 [PEX5] is linked to ANIA_10610 [PEX14] (relation type not given)
ANIA_01511 [PEX13] is linked to ANIA_10610 [PEX14] (relation type not given)

Genes:
ANIA_05113: hypothetical protein [K13335]
ANIA_02281: protein pexC [K13336]
ANIA_04899: hypothetical protein [K13337]
ANIA_05991: AAA family ATPase peroxin 1 [K13338; EC 3.6.4.-]
ANIA_02925: AAA family ATPase peroxin 6 [K13339; EC 3.6.4.-]
ANIA_00880: protein pexG [K13341]
ANIA_10215: hypothetical protein [K13342]
ANIA_10610: hypothetical protein [K13343]
ANIA_01511: peroxin PEX13 [K13344]
ANIA_10925: hypothetical protein [K13345]
ANIA_05681: ubiquitin-protein ligase peroxin 10 [K13346; EC 2.3.2.27]
ANIA_04056: protein pexB [K06664; EC 2.3.2.27, 2.3.2.36]
ANIA_03412: hypothetical protein [K13348]
ANIA_01483: hypothetical protein [K13350]
ANIA_04280: hypothetical protein [K13354]
ANIA_10214: hypothetical protein [K12261; EC 4.1.2.63]
ANIA_09522: hypothetical protein [K01796; EC 5.1.99.4]
ANIA_01262: hypothetical protein [K00477; EC 1.14.11.18]
ANIA_04647: hypothetical protein [K00477; EC 1.14.11.18]
ANIA_06752: acyl-CoA oxidase aoxA [K00232; EC 1.3.3.6]
ANIA_01840: hypothetical protein [K08764; EC 2.3.1.176]
ANIA_04353: hypothetical protein [K08764; EC 2.3.1.176]
ANIA_04009: hypothetical protein [K07513; EC 2.3.1.16]
ANIA_05646: hypothetical protein [K07513; EC 2.3.1.16]
ANIA_05698: hypothetical protein [K07513; EC 2.3.1.16]
ANIA_07770: hypothetical protein [K13237; EC 1.3.1.124]
ANIA_02529: hypothetical protein [K12663; EC 5.3.3.21]
ANIA_01014: ATP-binding cassette long-chain fatty acid transporter PXA2 [K15628; EC 7.6.2.4]
ANIA_10078: hypothetical protein [K15628; EC 7.6.2.4]
ANIA_08280: medium-chain fatty acid-CoA ligase faaB [K01897; EC 6.2.1.3]
ANIA_06014: long-chain fatty acid-CoA ligase FAA1 [K01897; EC 6.2.1.3]
ANIA_01078: hypothetical protein [K13239; EC 5.3.3.8]
ANIA_08204: NAD(+) diphosphatase [K03426; EC 3.6.1.22]
ANIA_01059: carnitine O-acetyltransferase facC [K00624; EC 2.3.1.7]
ANIA_06279: carnitine O-acetyltransferase acuJ [K00624; EC 2.3.1.7]
ANIA_03869: mevalonate kinase [K00869; EC 2.7.1.36]
ANIA_01342: alanine--glyoxylate transaminase [K00830; EC 2.6.1.44, 2.6.1.45, 2.6.1.51]
ANIA_00174: hypothetical protein [K00273; EC 1.4.3.3]
ANIA_02999: isocitrate dehydrogenase (NADP(+)) idpA [K00031; EC 1.1.1.42]
ANIA_08123: protein faoA [K00306; EC 1.5.3.1, 1.5.3.7]
ANIA_08657: hypothetical protein [K00306; EC 1.5.3.1, 1.5.3.7]
ANIA_08982: protein alcU [K00306; EC 1.5.3.1, 1.5.3.7]
ANIA_02786: hypothetical protein [K00306; EC 1.5.3.1, 1.5.3.7]
ANIA_04975: hypothetical protein [K00306; EC 1.5.3.1, 1.5.3.7]
ANIA_05273: protein hlyA [K01640; EC 4.1.3.4]
ANIA_10797: hypothetical protein [K01640; EC 4.1.3.4]
ANIA_09014: hypothetical protein [K11517; EC 1.1.3.15]
ANIA_08553: hypothetical protein [K03781; EC 1.11.1.6]
ANIA_08637: catalase A [K03781; EC 1.11.1.6]
catB (ANIA_09339): catalase B [K03781; EC 1.11.1.6]
ANIA_05918: catalase catC [K03781; EC 1.11.1.6]
ANIA_03687: hypothetical protein [K11187; EC 1.11.1.24]
ANIA_00241: superoxide dismutase sodA [K04565; EC 1.15.1.1]
ANIA_05148: hypothetical protein [K04564; EC 1.15.1.1]
ANIA_00785: superoxide dismutase sodM [K04564; EC 1.15.1.1]
ANIA_05577: superoxide dismutase sodB [K04564; EC 1.15.1.1]
ANIA_09178: protein hxnS [K00106; EC 1.17.1.4, 1.17.3.2]
hxA (ANIA_05613): xanthine dehydrogenase hxA [K00106; EC 1.17.1.4, 1.17.3.2]
